MapMan bin: Chromatin organisation > nucleosome remodeling > other chromatin remodeling activities > chromatin remodeling factor (CYP71)
Species: Solanum lycopersicum
Database: MapMan bin assignment (MapMan store resource 539)
Identifier: 12.4.8.5
Parent bin: Chromatin organisation > nucleosome remodeling > other chromatin remodeling activities

Genes assigned to this bin (1):
- LOC101253156 (peptidyl-prolyl cis-trans isomerase CYP71)
